# Protein biosynthesis > organelle machinery > mitochondrial ribosome > small ribosomal subunit proteome > component mtRPS4

Organism: Medicago truncatula
Source: MapMan bin assignment (PLAZA 5.0)

Genes assigned to this bin (1):
- Medtr0082s0030

Identifier: 17.7.1.2.3
Parent bin: Protein biosynthesis > organelle machinery > mitochondrial ribosome > small ribosomal subunit proteome
